# beta-Lactam resistance - Noviluteimonas caseinilytica
KEGG pathway lcas01501
Organism: Noviluteimonas caseinilytica (Prokaryotes > Bacteria > other Gammaproteobacteria > Noviluteimonas)
Projected from a reference pathway through KEGG orthologs, so not all of it need apply to this organism.
Class: Human Diseases > Drug resistance: antimicrobial

Interactions and regulation (reference wiring, genes placed by orthology)
- nagZ indirectly inhibits LYSCAS_22010 [blaI]/LYSCAS_31470 [blaI].
- bla inhibits beta-Lactam antibiotics.
- beta-Lactam antibiotics inhibits mrcA, mrdA, ftsI and the complex of acrF/acrB + acrA/LYSCAS_06060 [acrA] + tolC/LYSCAS_22500 [oprM].
- beta-Lactam antibiotics indirectly activates ampG.
- beta-Lactam antibiotics activates LYSCAS_22000 [blaR1]/LYSCAS_31480 [blaR1].
- LYSCAS_22000 [blaR1]/LYSCAS_31480 [blaR1] inhibits LYSCAS_22010 [blaI]/LYSCAS_31470 [blaI].
- ampG indirectly activates nagZ.
- LYSCAS_03880 [bla2] inhibits beta-Lactam antibiotics.

Genes
- ampG (LYSCAS_14060): MFS transporter [K08218]
- nagZ (LYSCAS_02110): beta-hexosaminidase [K01207; EC 3.2.1.52]
- bla (LYSCAS_17960): serine hydrolase [K01467; EC 3.5.2.6]
- LYSCAS_22000: hypothetical protein [K02172]
- LYSCAS_31480: hypothetical protein [K02172]
- LYSCAS_22010: BlaI family transcriptional regulator [K02171]
- LYSCAS_31470: hypothetical protein [K02171]
- LYSCAS_06060: MexH family multidrug efflux RND transporter periplasmic adaptor subunit [K03585]
- acrA (LYSCAS_16070): multidrug resistance protein [K03585]
- acrF (LYSCAS_06050): multidrug transporter [K18138]
- acrB (LYSCAS_16080): multidrug efflux RND transporter permease subunit [K18138]
- LYSCAS_22500: RND transporter [K18139]
- tolC (LYSCAS_16740): membrane protein [K12340]
- mrcA (LYSCAS_17310): penicillin-binding protein 1A [K05366; EC 2.4.99.28, 3.4.16.4]
- mrdA (LYSCAS_10280): penicillin-binding protein 2 [K05515; EC 3.4.16.4]
- ftsI (LYSCAS_08010): penicillin-binding protein 3 [K03587; EC 3.4.16.4]
- LYSCAS_03880: HARLDQ motif MBL-fold protein [K17837; EC 3.5.2.6]
